Organism: Corynebacterium matruchotii ATCC 14266. Proteins placed by automatic annotation (unreviewed entries).

Sub-pathway: spermidine from putrescine
Step 1 of 1: spermidine synthase (EC 2.5.1.16). Genes: speE (HMPREF0299_6194, E0DCZ4)
  S-adenosyl 3-(methylsulfanyl)propylamine + putrescine = S-methyl-5'-thioadenosine + spermidine + H(+) [RHEA:12721]

Pathway: spermidine biosynthesis (amine and polyamine biosynthesis) in Corynebacterium matruchotii ATCC 14266.
